Vitamin B12 metabolism in Klebsiella pneumoniae ERR2221115
Subsystem of AGORA2 Klebsiella pneumoniae ERR2221115, a genome-scale metabolic model of Klebsiella pneumoniae ERR2221115, version 2.01. It holds 31 reactions and 17 genes.
Reactions are grouped by the subsystem they have in other AGORA2 strains.

1. Cobinamide adenyltransferase, EC 2.5.1.17
   ATP + Cobinamide + H+ <-> Adenosyl cobinamide + triphosphate(5-)  (cytoplasm)
   Genes: ERR2221115.contigs.RAST.CDS.2183

2. Adenosyl cobinamide kinase, EC 2.7.1.156
   Adenosyl cobinamide + ATP -> Adenosyl cobinamide phosphate + ADP + H+  (cytoplasm)
   Genes: ERR2221115.contigs.RAST.CDS.3102

3. Adenosyl cobinamide phosphate guanyltransferase, EC 2.7.1.156
   Adenosyl cobinamide phosphate + GTP + H+ -> Adenosine-GDP-cobinamide + Diphosphate  (cytoplasm)
   Genes: ERR2221115.contigs.RAST.CDS.3102

4. Adenosylcobalamin 5-phosphate synthase, EC 3.1.3.73
   Adenosine-GDP-cobinamide + N1-(alpha-D-ribosyl)-5,6-dimethylbenzimidazole -> Adenosylcobalamin + GMP + H+  (cytoplasm)
   Genes: ERR2221115.contigs.RAST.CDS.5181

5. cob(I)alamin adenosyltransferase, EC 2.5.1.17
   ATP + Cob(I)alamin + H+ <-> Adenosylcobalamin + triphosphate(5-)  (cytoplasm)

6. Adenosyl cobinamide kinase (GTP), EC 2.7.1.156
   Adenosyl cobinamide + GTP -> Adenosyl cobinamide phosphate + GDP + H+  (cytoplasm)
   Genes: ERR2221115.contigs.RAST.CDS.3102

7. NADH cobIIalamin oxidoreductase, EC 1.16.1.4
   2 Cob(I)alamin + H+ + NAD+ <-> 2 Cob(II)alamin + NADH  (cytoplasm)
   Genes: ERR2221115.contigs.RAST.CDS.3066

8. precorrin-8X methylmutase, EC 5.4.1.2
   cobalt-precorrin 8 <-> Cobyrinate  (cytoplasm)
   Genes: ERR2221115.contigs.RAST.CDS.3087

9. Oxygen Independent coproporphyrinogen-III oxidase, EC 1.3.99.22
   2 S-Adenosyl-L-methionine + Coproporphyrinogen III -> 2 CO2 + 2 5-Deoxyadenosine + 2 L-methionine + Protoporphyrinogen IX  (cytoplasm)
   Genes: ERR2221115.contigs.RAST.CDS.1197

10. protoporphyrinogen oxidase (anaerobic), EC 1.3.3.4
   3 Fumarate + Protoporphyrinogen IX -> Protoporphyrin + 3 Succinate  (cytoplasm)
   Genes: ERR2221115.contigs.RAST.CDS.2480

11. cob(II)yrinic acid a,c-diamide reductase, EC 1.16.8.1
   2 Cob(II)yrinate a,c diamide + NADH -> 2 Cob(I)yrinate a,c diamide + H+ + NAD+  (cytoplasm)

12. cob(I)yrinic acid a,c-diamide adenosyltransferase, EC 2.5.1.17
   ATP + Cob(I)yrinate a,c diamide + H+ -> Adenosyl cobyrinate diamide + triphosphate(5-)  (cytoplasm)
   Genes: ERR2221115.contigs.RAST.CDS.2183

13. adenosylcobyric acid synthase (glutamine-hydrolysing), EC 6.3.5.10
   Adenosyl cobyrinate diamide + 4 ATP + 4 L-glutamine + 4 H2O -> adenosyl-cobyric acid + 4 ADP + 4 L-glutamate + 4 H+ + 4 phosphate  (cytoplasm)
   Genes: ERR2221115.contigs.RAST.CDS.3101

14. adenosylcobinamide-phosphate synthase, EC 6.3.1.10
   adenosyl-cobyric acid + 1-Aminopropan-2-ol + ATP -> Adenosyl cobinamide + ADP + H+ + phosphate  (cytoplasm)
   Genes: ERR2221115.contigs.RAST.CDS.3086

15. adenosylcobinamide-phosphate synthase, EC 6.3.1.10
   adenosyl-cobyric acid + D-1-Aminopropan-2-ol O-phosphate + ATP -> Adenosyl cobinamide phosphate + ADP + H+ + phosphate  (cytoplasm)
   Genes: ERR2221115.contigs.RAST.CDS.3086

16. L threonine kinase, EC 2.7.1.177
   ATP + L-threonine -> ADP + H+ + L-Threonine O-3-phosphate  (cytoplasm)

17. threonine-phosphate decarboxylase, EC 4.1.1.81
   H+ + L-Threonine O-3-phosphate -> D-1-Aminopropan-2-ol O-phosphate + CO2  (cytoplasm)
   Genes: ERR2221115.contigs.RAST.CDS.3060

18. precorrin-3B C17-methyltransferase, EC 2.1.1.131
   S-Adenosyl-L-methionine + Precorrin 3B -> S-Adenosyl-L-homocysteine + 3 H+ + Precorrin 4  (cytoplasm)
   Genes: ERR2221115.contigs.RAST.CDS.3093

19. S adenosyl L methionine precorrin 1 C methyltransferase
   S-Adenosyl-L-methionine + Precorrin 1 <-> S-Adenosyl-L-homocysteine + dihydrosirohydrochlorin  (cytoplasm)
   Genes: ERR2221115.contigs.RAST.CDS.3159 or ERR2221115.contigs.RAST.CDS.1001

20. S adenosyl L methionine uroporphyrinogen III C methyltransferase
   S-Adenosyl-L-methionine + Uroporphyrinogen III <-> S-Adenosyl-L-homocysteine + H+ + Precorrin 1  (cytoplasm)
   Genes: ERR2221115.contigs.RAST.CDS.3159 or ERR2221115.contigs.RAST.CDS.1001

21. precorrin-2 C20-methyltransferase, EC 2.1.1.130
   S-Adenosyl-L-methionine + dihydrosirohydrochlorin -> S-Adenosyl-L-homocysteine + H+ + Precorrin 3 A  (cytoplasm)
   Genes: ERR2221115.contigs.RAST.CDS.3096

22. sirohydrochlorin dehydrogenase (NAD), EC 1.3.1.76, 2.1.1.107
   dihydrosirohydrochlorin + NAD+ -> H+ + NADH + sirohydrochlorin  (cytoplasm)

23. sirohydrochlorin cobaltochelatase, irreversible, EC 4.99.1.3
   Co2+ + sirohydrochlorin -> cobalt-precorrin 2 + H+  (cytoplasm)
   Genes: ERR2221115.contigs.RAST.CDS.3095

24. precorrin-2 C20-methyltransferase, EC 2.1.1.130
   S-Adenosyl-L-methionine + cobalt-precorrin 2 -> S-Adenosyl-L-homocysteine + cobalt-precorrin 3 + H+  (cytoplasm)
   Genes: ERR2221115.contigs.RAST.CDS.3096

25. precorrin-3B C17-methyltransferase, EC 2.1.1.131
   S-Adenosyl-L-methionine + cobalt-precorrin 3 -> S-Adenosyl-L-homocysteine + cobalt-precorrin 4  (cytoplasm)
   Genes: ERR2221115.contigs.RAST.CDS.3093

26. precorrin-4 C11-methyltransferase, EC 2.1.1.133
   S-Adenosyl-L-methionine + cobalt-precorrin 4 -> S-Adenosyl-L-homocysteine + cobalt-precorrin 5 + H+  (cytoplasm)
   Genes: ERR2221115.contigs.RAST.CDS.3091

27. precorrin-5 C1-methyltransferase, EC 2.1.1.-
   S-Adenosyl-L-methionine + cobalt-precorrin 5 + H2O -> Acetaldehyde + S-Adenosyl-L-homocysteine + cobalt-precorrin 6 + H+  (cytoplasm)

28. sirohydrochlorin ferrochelatase, EC 2.1.1.107, 1.3.1.76, 4.99.1.4
   Fe2+ + sirohydrochlorin -> 3 H+ + Siroheme  (cytoplasm)
   Genes: ERR2221115.contigs.RAST.CDS.3095 or ERR2221115.contigs.RAST.CDS.3159 or ERR2221115.contigs.RAST.CDS.1001

29. precorrin-4 C11-methyltransferase, EC 2.1.1.133
   S-Adenosyl-L-methionine + Precorrin 4 -> S-Adenosyl-L-homocysteine + H+ + Precorrin 5  (cytoplasm)
   Genes: ERR2221115.contigs.RAST.CDS.3091

30. precorrin-8X methylmutase, EC 5.4.1.2
   H+ + Precorrin 8 -> Hydrogenobyrinate  (cytoplasm)
   Genes: ERR2221115.contigs.RAST.CDS.3087

31. alpha-ribazole 5-phosphate phosphatase, EC 3.1.3.-
   N1-(5-Phospho-alpha-D-ribosyl)-5,6-dimethylbenzimidazole + H2O -> phosphate + N1-(alpha-D-ribosyl)-5,6-dimethylbenzimidazole  (cytoplasm)
   Genes: ERR2221115.contigs.RAST.CDS.1650